3-deoxy-D-manno-octulosonate biosynthesis in Paragemmobacter kunshanensis

Class: Carbohydrate biosynthesis. Proteins placed by automatic annotation (unreviewed entries).

Sub-pathway: 3-deoxy-D-manno-octulosonate from D-ribulose 5-phosphate
Step 2 of 3: 3-deoxy-8-phosphooctulonate synthase (EC 2.5.1.55). Genes: kdsA (G5V65_08120, A0A6M1U723)
  D-arabinose 5-phosphate + phosphoenolpyruvate + H2O = 3-deoxy-alpha-D-manno-2-octulosonate-8-phosphate + phosphate [RHEA:14053]
